TRNA-queuosine biosynthesis in Geoalkalibacter subterraneus

Class: tRNA modification. Proteins placed by automatic annotation (unreviewed entries).

Member: tRNA-guanosine(34) preQ1 transglycosylase (EC 2.4.2.29). Genes: tgt (GSUB_10840, A0A0B5FQM9), tgt (GSUB_10545, A0A0B5FWL0)
  7-aminomethyl-7-carbaguanine + guanosine(34) in tRNA = 7-aminomethyl-7-carbaguanosine(34) in tRNA + guanine [RHEA:24104]
Member: S-adenosylmethionine:tRNA ribosyltransferase-isomerase (EC 2.4.99.17). Genes: queA (GSUB_10845, A0A0B5FS33)
  7-aminomethyl-7-carbaguanosine(34) in tRNA + S-adenosyl-L-methionine = epoxyqueuosine(34) in tRNA + adenine + L-methionine + 2 H(+) [RHEA:32155]
Member: epoxyqueuosine reductase (EC 1.17.99.6). Genes: queH (GSUB_12100, A0A0B5FSN2)
  epoxyqueuosine(34) in tRNA + AH2 = queuosine(34) in tRNA + A + H2O [RHEA:32159]
